EMBL GEMs Lysinimicrobium soli NBRC 109394: 4 hydroxyphenylacetate catabolism
Organism: Lysinimicrobium soli NBRC 109394
7 reactions and 1 gene.
The model file names no subsystems; reactions are grouped by the subsystem or pathway that their identifiers have in BiGG, VMH, KEGG or MetaCyc, so a group may be only a fragment of its pathway.

1. 4 hydroxyphenylacetate 3 monooxygenase FADH2 (4HOXPACMOF), EC 1.14.14.9
   FADH2 + O2 + 4-Hydroxyphenylacetate → FAD + H2O + 3-4-Dihydroxyphenylacetate  (cytosol)

2. 3 4 dihydroxyphenylacetate 2 3 dioxygenase (DHPDO), EC 1.13.11.15
   O2 + 3-4-Dihydroxyphenylacetate → H+ + 2-Hydroxy-5-carboxymethylmuconate-Semialdehyde  (cytosol)

3. 4 carboxy 2 hydroxymuconate 6 semialdehyde dehydrogenase (CMCMSAD), EC 1.2.1.60
   H2O + NAD+ + 2-Hydroxy-5-carboxymethylmuconate-Semialdehyde → 2 H+ + NADH + 5-Carboxymethyl-2-hydroxymuconate  (cytosol)

4. 5 carboxymethyl 2 hydroxymuconate delta isomerase (CMHMI), EC 5.3.3.10
   5-Carboxymethyl-2-hydroxymuconate → 5-Carboxy-2-oxohept-3-enedioate  (cytosol)

5. 5 carboxy 2 oxohept 3 enedioate decarboxylation (OPTCCL)
   H+ + 5-Carboxy-2-oxohept-3-enedioate → CO2 + 2-Hydroxyhepta-2-4-dienedioate  (cytosol)
   Genes: WP_062464106.1

6. 2hh24dd hydratase (2HH24DDH)
   H2O + 2-Hydroxyhepta-2-4-dienedioate → 4-Hydroxy-2-ketopimelate  (cytosol)

7. 4h2kpi Lyase (4H2KPILY), EC 4.1.2.52
   4-Hydroxy-2-ketopimelate → Pyruvate + Succinic semialdehyde  (cytosol)